Araha.12133s0003 targets
Arabidopsis halleri, PlantRegMap

Method: promoter scan with the factor's binding motif, no further support

Genes with the motif in their promoter (438):
Araha.11287s0001 Araha.8671s0003 Araha.4822s0009 Araha.48140s0001 Araha.25051s0008 Araha.25299s0008 Araha.23208s0002 Araha.2152s0029 Araha.4200s0002 Araha.4848s0003 Araha.12291s0011 Araha.34731s0001 Araha.12478s0001 Araha.1615s0011 Araha.7166s0001 Araha.3362s0027 Araha.24337s0002 Araha.29752s0004 Araha.7743s0013 Araha.14034s0015 Araha.16221s0005 Araha.2321s0006 Araha.3975s0009 Araha.0764s0011 Araha.0897s0009
Araha.59649s0001 Araha.1403s0011 Araha.2474s0022 Araha.7767s0002 Araha.2321s0005 Araha.5731s0003 Araha.2504s0009 Araha.11664s0011 Araha.7400s0003 Araha.2214s0016 Araha.5006s0006 Araha.17390s0002 Araha.11756s0159 Araha.4168s0013 Araha.3285s0002 Araha.35929s0002 Araha.11756s0338 Araha.18696s0003 Araha.13184s0013 Araha.11900s0011 Araha.21995s0002 Araha.18609s0004 Araha.6436s0002 Araha.27928s0004 Araha.2933s0001
Araha.0971s0008 Araha.7223s0006 Araha.1036s0001 Araha.7955s0002 Araha.1610s0023 Araha.2214s0023 Araha.9505s0004 Araha.0661s0009 Araha.7575s0004 Araha.0687s0010 Araha.14758s0011 Araha.1412s0007 Araha.25370s0002 Araha.5988s0005 Araha.10135s0007 Araha.41376s0001 Araha.0650s0021 Araha.2017s0002 Araha.0132s0001 Araha.6976s0001 Araha.30814s0003 Araha.2214s0010 Araha.7176s0003 Araha.2505s0003 Araha.38071s0001
Araha.38174s0002 Araha.27097s0001 Araha.8600s0003 Araha.15175s0002 Araha.2511s0004 Araha.3974s0015 Araha.11372s0004 Araha.6249s0005 Araha.25537s0001 Araha.13672s0010 Araha.1610s0021 Araha.0550s0005 Araha.5387s0004 Araha.7767s0014 Araha.23598s0002 Araha.7505s0004 Araha.34438s0005 Araha.41952s0001 Araha.1984s0003 Araha.30214s0002 Araha.10286s0003 Araha.23368s0026 Araha.11952s0001 Araha.1612s0013 Araha.11601s0001
Araha.2660s0007 Araha.67621s0001 Araha.0482s0001 Araha.16688s0001 Araha.4010s0004 Araha.3789s0002 Araha.14473s0010 Araha.16136s0001 Araha.0393s0004 Araha.44283s0001 Araha.7652s0001 Araha.2594s0007 Araha.11348s0003 Araha.6616s0011 Araha.20236s0001 Araha.0602s0005 Araha.4940s0002 Araha.6382s0001 Araha.11756s0383 Araha.5534s0009 Araha.4956s0003 Araha.7206s0005 Araha.12575s0008 Araha.30814s0001 Araha.1947s0004
Araha.14757s0002 Araha.6970s0010 Araha.0034s0002 Araha.6872s0001 Araha.27704s0006 Araha.12795s0010 Araha.21766s0003 Araha.40035s0004 Araha.51012s0001 Araha.11756s0158 Araha.35465s0006 Araha.8760s0002 Araha.19506s0001 Araha.2584s0003 Araha.2210s0006 Araha.8060s0004 Araha.23208s0001 Araha.16573s0001 Araha.13567s0003 Araha.0783s0003 Araha.10914s0001 Araha.2779s0005 Araha.44180s0001 Araha.3774s0003 Araha.49082s0001
Araha.14402s0004 Araha.3642s0008 Araha.43502s0001 Araha.33615s0004 Araha.7223s0009 Araha.47708s0001 Araha.25545s0002 Araha.46502s0001 Araha.11756s0112 Araha.14402s0005 Araha.24127s0002 Araha.19731s0002 Araha.11664s0006 Araha.15695s0001 Araha.54230s0001 Araha.7314s0001 Araha.23250s0005 Araha.40600s0005 Araha.13360s0009 Araha.2717s0004 Araha.48665s0001 Araha.0091s0007 Araha.11756s0037 Araha.1645s0001 Araha.12661s0003
Araha.34789s0003 Araha.33351s0001 Araha.8060s0005 Araha.5647s0007 Araha.0138s0018 Araha.31136s0005 Araha.25214s0004 Araha.14227s0009 Araha.13567s0002 Araha.12605s0010 Araha.4647s0007 Araha.25974s0001 Araha.1602s0008 Araha.2017s0003 Araha.35465s0002 Araha.6699s0019 Araha.2687s0002 Araha.27014s0008 Araha.4945s0002 Araha.4531s0011 Araha.24007s0001 Araha.6618s0002 Araha.44697s0002 Araha.10249s0004 Araha.8689s0014
Araha.14007s0011 Araha.41373s0003 Araha.27695s0002 Araha.5715s0017 Araha.27592s0002 Araha.16452s0003 Araha.0632s0008 Araha.19845s0013 Araha.12133s0002 Araha.4753s0002 Araha.17553s0001 Araha.7575s0005 Araha.8306s0019 Araha.12162s0006 Araha.8490s0002 Araha.4051s0003 Araha.3691s0003 Araha.10584s0003 Araha.4706s0040 Araha.4221s0001 Araha.15705s0002 Araha.7805s0011 Araha.7050s0005 Araha.3362s0010 Araha.29531s0006
Araha.5988s0003 Araha.11756s0012 Araha.11756s0104 Araha.34090s0001 Araha.11451s0006 Araha.20861s0002 Araha.19888s0005 Araha.7109s0016 Araha.2734s0002 Araha.17083s0001 Araha.6332s0001 Araha.1929s0005 Araha.18459s0008 Araha.8220s0001 Araha.19071s0001 Araha.49666s0003 Araha.72635s0001 Araha.15647s0003 Araha.40961s0001 Araha.11756s0440 Araha.8888s0002 Araha.7400s0004 Araha.28943s0008 Araha.7438s0010 Araha.21766s0002
Araha.2471s0010 Araha.39277s0002 Araha.14143s0003 Araha.56374s0002 Araha.23995s0003 Araha.3034s0036 Araha.5354s0004 Araha.25099s0011 Araha.29651s0001 Araha.1252s0005 Araha.23368s0002 Araha.2004s0005 Araha.22287s0009 Araha.56126s0001 Araha.0626s0008 Araha.0238s0005 Araha.10896s0001 Araha.0439s0010 Araha.5865s0005 Araha.68360s0001 Araha.15429s0001 Araha.59347s0001 Araha.2449s0008 Araha.0525s0005 Araha.56367s0003
Araha.25545s0001 Araha.11756s0128 Araha.5092s0013 Araha.7562s0004 Araha.32105s0001 Araha.0443s0011 Araha.0464s0001 Araha.3284s0032 Araha.12075s0003 Araha.6538s0010 Araha.5675s0001 Araha.4629s0029 Araha.1835s0014 Araha.30530s0001 Araha.3468s0001 Araha.19449s0012 Araha.19157s0014 Araha.1610s0022 Araha.10186s0004 Araha.11872s0001 Araha.8888s0003 Araha.12795s0005 Araha.5150s0001 Araha.2370s0002 Araha.2714s0001
Araha.1252s0008 Araha.19538s0003 Araha.43982s0007 Araha.4221s0002 Araha.39510s0002 Araha.7767s0013 Araha.1283s0005 Araha.16942s0003 Araha.10914s0008 Araha.18756s0006 Araha.4647s0008 Araha.21995s0003 Araha.4339s0002 Araha.2504s0008 Araha.2584s0014 Araha.12857s0002 Araha.10789s0003 Araha.12397s0004 Araha.25089s0007 Araha.27996s0007 Araha.5436s0002 Araha.12291s0007 Araha.7913s0003 Araha.33415s0001 Araha.29571s0003
Araha.2549s0006 Araha.5785s0003 Araha.38864s0002 Araha.4309s0007 Araha.1252s0016 Araha.19779s0002 Araha.3365s0022 Araha.32546s0002 Araha.48067s0001 Araha.3147s0004 Araha.15883s0002 Araha.20324s0002 Araha.0650s0024 Araha.1421s0011 Araha.19449s0005 Araha.8092s0006 Araha.8625s0011 Araha.11265s0006 Araha.35465s0003 Araha.0626s0007 Araha.3034s0031 Araha.4010s0003 Araha.14231s0006 Araha.3365s0024 Araha.3362s0028
Araha.16723s0001 Araha.47042s0002 Araha.5020s0011 Araha.33049s0004 Araha.3199s0031 Araha.11756s0336 Araha.5052s0037 Araha.38495s0002 Araha.8800s0003 Araha.5365s0008 Araha.6394s0006 Araha.56902s0001 Araha.14782s0004 Araha.1612s0012 Araha.18459s0006 Araha.5052s0003 Araha.2506s0004 Araha.32978s0003 Araha.16337s0001 Araha.20800s0007 Araha.1835s0002 Araha.9377s0001 Araha.5318s0006 Araha.1061s0006 Araha.4235s0006
Araha.5438s0004 Araha.0138s0030 Araha.33970s0001 Araha.13266s0006 Araha.14524s0008 Araha.5988s0006 Araha.2084s0011 Araha.11756s0059 Araha.7761s0005 Araha.11756s0092 Araha.1140s0001 Araha.1373s0010 Araha.11756s0094 Araha.3712s0001 Araha.15603s0001 Araha.4753s0003 Araha.11756s0292 Araha.0937s0004 Araha.7283s0015 Araha.7904s0021 Araha.11756s0175 Araha.12210s0018 Araha.11664s0007 Araha.23705s0002 Araha.10778s0002
Araha.7363s0003 Araha.4235s0004 Araha.17454s0001 Araha.5006s0012 Araha.19449s0015 Araha.5534s0014 Araha.38864s0001 Araha.5150s0020 Araha.7438s0009 Araha.9271s0006 Araha.12501s0001 Araha.20917s0001 Araha.1887s0004 Araha.3113s0003 Araha.30214s0001 Araha.8824s0005 Araha.4706s0012 Araha.9589s0001 Araha.21964s0001 Araha.1578s0006 Araha.13530s0004 Araha.2452s0001 Araha.0173s0020 Araha.3284s0033 Araha.4189s0008
Araha.0892s0002 Araha.12666s0006 Araha.3236s0001 Araha.7958s0001 Araha.16031s0001 Araha.23250s0006 Araha.12798s0006 Araha.46068s0002 Araha.3284s0016 Araha.12544s0008 Araha.13924s0008 Araha.33216s0003 Araha.0321s0004
